UDP-N-acetyl-alpha-D-glucosamine biosynthesis in Spodoptera exigua

Class: Nucleotide-sugar biosynthesis. Proteins placed by automatic annotation (unreviewed entries).

Sub-pathway: N-acetyl-alpha-D-glucosamine 1-phosphate from alpha-D-glucosamine 6-phosphate (route I)
Step 1 of 2: glucosamine-phosphate N-acetyltransferase (EC 2.3.1.4). Genes: HW555_007919 (A0A835L3Y2)
  D-glucosamine 6-phosphate + acetyl-CoA = N-acetyl-D-glucosamine 6-phosphate + CoA + H(+) [RHEA:10292]

Sub-pathway: alpha-D-glucosamine 6-phosphate from D-fructose 6-phosphate
Step 1 of 1: glutamine--fructose-6-phosphate transaminase (isomerizing) (EC 2.6.1.16). Genes: HW555_007071 (A0A835GFE8)
  D-fructose 6-phosphate + L-glutamine = D-glucosamine 6-phosphate + L-glutamate [RHEA:13237]
